Organism: Bacteroides nordii CL02T12C05. Proteins placed by automatic annotation (unreviewed entries).

Sub-pathway: UDP-alpha-D-glucuronate from UDP-alpha-D-glucose
Step 1 of 1: UDP-glucose 6-dehydrogenase (EC 1.1.1.22). Genes: HMPREF1068_02557 (I9S411)
  UDP-alpha-D-glucose + 2 NAD(+) + H2O = UDP-alpha-D-glucuronate + 2 NADH + 3 H(+) [RHEA:23596]

Pathway: UDP-alpha-D-glucuronate biosynthesis (nucleotide-sugar biosynthesis) in Bacteroides nordii CL02T12C05.
